Carbon fixation in photosynthetic organisms - Candidatus Cloacimonas acidaminovorans
KEGG pathway caci00710
Organism: Candidatus Cloacimonas acidaminovorans (Prokaryotes > Bacteria > Cloacimonadota > Cloacimonas)
Projected from a reference pathway through KEGG orthologs, so not all of it need apply to this organism.
Class: Metabolism > Energy metabolism

## Reductive pentose phosphate cycle (Calvin cycle) (module M00165, partly present)
Step 1: CO2 + D-Ribulose 1,5-bisphosphate => 3-Phospho-D-glycerate. Reaction R00024. No gene is listed for this step.
Step 2: 3-Phospho-D-glycerate => 3-Phospho-D-glyceroyl phosphate. ATP + 3-Phospho-D-glycerate <=> ADP + 3-Phospho-D-glyceroyl phosphate (R01512, EC 2.7.2.3). Catalysed by phosphoglycerate kinase: pgk (CLOAM0802).
Step 3: 3-Phospho-D-glyceroyl phosphate => D-Glyceraldehyde 3-phosphate. D-Glyceraldehyde 3-phosphate + Orthophosphate + NAD+ <=> 3-Phospho-D-glyceroyl phosphate + NADH + H+ (R01061, EC 1.2.1.12). Catalysed by glyceraldehyde 3-phosphate dehydrogenase (phosphorylating): CLOAM1530, gapA (CLOAM1840).
Step 4: D-Glyceraldehyde 3-phosphate <=> Glycerone phosphate (R01015, EC 5.3.1.1). Catalysed by triosephosphate isomerase (TIM): tpiA (CLOAM1668).
Step 5: D-Glyceraldehyde 3-phosphate + Glycerone phosphate => D-Fructose 1,6-bisphosphate. D-Fructose 1,6-bisphosphate <=> Glycerone phosphate + D-Glyceraldehyde 3-phosphate (R01068, EC 4.1.2.13). Catalysed by fructose-bisphosphate aldolase, class II: fbaA (CLOAM1837).
Step 6: D-Fructose 1,6-bisphosphate => D-Fructose 6-phosphate. Reaction R00762. No gene is listed for this step.
Step 7: D-Fructose 6-phosphate + D-Glyceraldehyde 3-phosphate <=> D-Erythrose 4-phosphate + D-Xylulose 5-phosphate (R01067, EC 2.2.1.1). Catalysed by transketolase: CLOAM1259.
Step 8: D-Erythrose 4-phosphate + Glycerone phosphate => Sedoheptulose 1,7-bisphosphate. Sedoheptulose 1,7-bisphosphate <=> Glycerone phosphate + D-Erythrose 4-phosphate (R01829, EC 4.1.2.13). Catalysed by fructose-bisphosphate aldolase, class II: fbaA.
Step 9: From the product of step 7: D-Erythrose 4-phosphate + D-Fructose 6-phosphate => Sedoheptulose 7-phosphate + D-Glyceraldehyde 3-phosphate. Reaction R08575. No gene is listed for this step.
Step 10: From the product of step 8: Sedoheptulose 1,7-bisphosphate => Sedoheptulose 7-phosphate. Reaction R01845. No gene is listed for this step.
Step 11: Sedoheptulose 7-phosphate + D-Glyceraldehyde 3-phosphate <=> D-Ribose 5-phosphate + D-Xylulose 5-phosphate (R01641, EC 2.2.1.1). Catalysed by transketolase: CLOAM1259.
Step 12: D-Ribose 5-phosphate <=> D-Ribulose 5-phosphate (R01056, EC 5.3.1.6). Catalysed by ribose 5-phosphate isomerase B: rpiB (CLOAM0751).
Step 13: From the product of step 11: D-Xylulose 5-phosphate => D-Ribulose 5-phosphate. D-Ribulose 5-phosphate <=> D-Xylulose 5-phosphate (R01529, EC 5.1.3.1). Catalysed by ribulose-phosphate 3-epimerase: rpe (CLOAM1603).
Step 14: D-Ribulose 5-phosphate => D-Ribulose 1,5-bisphosphate. Reaction R01523. No gene is listed for this step.

## Further reactions
- Pyruvate => Phosphoenolpyruvate. ATP + Pyruvate + Orthophosphate <=> AMP + Phosphoenolpyruvate + Diphosphate (R00206, EC 2.7.9.1). Catalysed by pyruvate, orthophosphate dikinase: ppdK (CLOAM0519), CLOAM1531.
- Oxaloacetate => Phosphoenolpyruvate. ATP + Oxaloacetate <=> ADP + Phosphoenolpyruvate + CO2 (R00341, EC 4.1.1.49). Catalysed by phosphoenolpyruvate carboxykinase (ATP): CLOAM1163.
